A KEGG organism pathway
Organism: Mycoplasmopsis equigenitalium (Prokaryotes > Bacteria > Mycoplasmatota > Mycoplasmopsis)
Derived from the reference map by orthology, which does not show that the pathway is active here.
Only part of this genome's gene assignments is listed here.

[Genes]
- pfkA (NPA09_00055): 6-phosphofructokinase 1 [K00850; EC 2.7.1.11]
- eno (NPA09_00065): enolase 1/2/3 [K01689; EC 4.2.1.11]
- dnaK (NPA09_03045): molecular chaperone DnaK [K04043]

Name of this pathway: RNA degradation - Mycoplasmopsis equigenitalium
KEGG pathway meqi03018
Class: Genetic Information Processing > Folding, sorting and degradation
